A KEGG organism pathway
Organism: Betaproteobacteria bacterium GR16-43 (Prokaryotes > Bacteria > Betaproteobacteria > unclassified Betaproteobacteria)
Projected from a reference pathway through KEGG orthologs, so not all of it need apply to this organism.

[Reaction sequence 1]
Step 1: L-Aspartate => 4-Phospho-L-aspartate. ATP + L-Aspartate <=> ADP + 4-Phospho-L-aspartate (R00480, EC 2.7.2.4). Catalysed by aspartate kinase: BWI17_21080.
Step 2: 4-Phospho-L-aspartate => L-Aspartate 4-semialdehyde. L-Aspartate 4-semialdehyde + Orthophosphate + NADP+ <=> 4-Phospho-L-aspartate + NADPH + H+ (R02291, EC 1.2.1.11). Catalysed by aspartate-semialdehyde dehydrogenase: BWI17_19115.
Step 3: L-Aspartate 4-semialdehyde <=> L-Homoserine. L-Homoserine + NAD+ <=> L-Aspartate 4-semialdehyde + NADH + H+ (R01773, EC 1.1.1.3). Catalysed by homoserine dehydrogenase: BWI17_14955. Alternatively: L-Homoserine + NADP+ <=> L-Aspartate 4-semialdehyde + NADPH + H+ (R01775, EC 1.1.1.3). Catalysed by homoserine dehydrogenase: BWI17_14955.
Step 4: L-Homoserine => O-Phospho-L-homoserine. ATP + L-Homoserine <=> ADP + O-Phospho-L-homoserine (R01771, EC 2.7.1.39). Catalysed by homoserine kinase type II: BWI17_04470.
Step 5: O-Phospho-L-homoserine => L-Threonine. O-Phospho-L-homoserine + H2O <=> L-Threonine + Orthophosphate (R01466, EC 4.2.3.1). Catalysed by threonine synthase: BWI17_14970.

[Reaction sequence 2]
Step 1: 3-Phospho-D-glycerate <=> 3-Phosphonooxypyruvate. 3-Phospho-D-glycerate + NAD+ <=> 3-Phosphonooxypyruvate + NADH + H+ (R01513, EC 1.1.1.95). Catalysed by D-3-phosphoglycerate dehydrogenase / 2-oxoglutarate reductase: BWI17_02480, BWI17_13645, BWI17_21190.
Step 2: 3-Phosphonooxypyruvate <=> O-Phospho-L-serine. O-Phospho-L-serine + 2-Oxoglutarate <=> 3-Phosphonooxypyruvate + L-Glutamate (R04173, EC 2.6.1.52). Catalysed by phosphoserine aminotransferase: BWI17_13640.
Step 3: O-Phospho-L-serine => L-Serine. O-Phospho-L-serine + H2O <=> L-Serine + Orthophosphate (R00582, EC 3.1.3.3). Catalysed by phosphoserine phosphatase: BWI17_20495.

[Reaction sequence 3]
Step 1: Glycine + Lipoylprotein <=> [Protein]-S8-aminomethyldihydrolipoyllysine + CO2 (R03425, EC 1.4.4.2). Catalysed by glycine cleavage system P protein (glycine dehydrogenase): BWI17_14830.
Step 2: [Protein]-S8-aminomethyldihydrolipoyllysine + Tetrahydrofolate <=> Dihydrolipoylprotein + 5,10-Methylenetetrahydrofolate + Ammonia (R04125, EC 2.1.2.10). Catalysed by glycine cleavage system T protein (aminomethyltransferase): BWI17_14820.
Step 3: Dihydrolipoylprotein => Lipoylprotein. Dihydrolipoylprotein + NAD+ <=> Lipoylprotein + NADH + H+ (R03815, EC 1.8.1.4). Catalysed by dihydrolipoyl dehydrogenase: BWI17_17500, BWI17_18835, BWI17_19775.
Step 4: From the substrate of step 2: Glycine + Tetrahydrofolate => Ammonia + 5,10-Methylenetetrahydrofolate. Glycine + Tetrahydrofolate + NAD+ <=> 5,10-Methylenetetrahydrofolate + Ammonia + CO2 + NADH + H+ (R01221, EC 1.4.1.27). Catalysed by glycine cleavage system P protein (glycine dehydrogenase): BWI17_14830; dihydrolipoyl dehydrogenase: BWI17_17500, BWI17_18835, BWI17_19775; glycine cleavage system T protein (aminomethyltransferase): BWI17_14820; glycine cleavage system H protein: BWI17_14825.

[Further reactions]
Glycine <=> L-Serine. 5,10-Methylenetetrahydrofolate + Glycine + H2O <=> Tetrahydrofolate + L-Serine (R00945, EC 2.1.2.1). Catalysed by glycine hydroxymethyltransferase: glyA (BWI17_13845), glyA (BWI17_18905).
L-Serine => Pyruvate. L-Serine <=> Pyruvate + Ammonia (R00220, EC 4.3.1.19). Catalysed by threonine dehydratase: BWI17_08380, BWI17_10110.
L-Threonine <=> Glycine. L-Threonine <=> Glycine + Acetaldehyde (R00751, EC 4.1.2.48). Catalysed by threonine aldolase: BWI17_16620.
Glycine <=> Glyoxylate. Glycine + 2-Oxoglutarate <=> Glyoxylate + L-Glutamate (R00372, EC 2.6.1.44). Catalysed by alanine-glyoxylate transaminase / serine-glyoxylate transaminase / serine-pyruvate transaminase: BWI17_09195, BWI17_11080, BWI17_13840, BWI17_16065.
Glycine <=> L-Allothreonine. L-Allothreonine <=> Glycine + Acetaldehyde (R06171, EC 4.1.2.48). Catalysed by threonine aldolase: BWI17_16620.
L-Threonine => 2-Oxobutanoate. L-Threonine <=> 2-Oxobutanoate + Ammonia (R00996, EC 4.3.1.19). Catalysed by threonine dehydratase: BWI17_08380, BWI17_10110.
L-Serine <=> Hydroxypyruvate. L-Serine + Pyruvate <=> Hydroxypyruvate + L-Alanine (R00585, EC 2.6.1.51). Catalysed by alanine-glyoxylate transaminase / serine-glyoxylate transaminase / serine-pyruvate transaminase: BWI17_09195, BWI17_11080, BWI17_13840, BWI17_16065.
L-Serine <=> Glycine. L-Serine + Glyoxylate <=> Hydroxypyruvate + Glycine (R00588, EC 2.6.1.45). Catalysed by alanine-glyoxylate transaminase / serine-glyoxylate transaminase / serine-pyruvate transaminase: BWI17_09195, BWI17_11080, BWI17_13840, BWI17_16065.
L-Serine => Phosphatidylserine. CDP-diacylglycerol + L-Serine <=> CMP + Phosphatidylserine (R01800, EC 2.7.8.8). Catalysed by CDP-diacylglycerol---serine O-phosphatidyltransferase: BWI17_15005.
L-Serine => L-Tryptophan. L-Serine + Indoleglycerol phosphate <=> L-Tryptophan + D-Glyceraldehyde 3-phosphate + H2O (R02722, EC 4.2.1.20). Catalysed by tryptophan synthase alpha chain: BWI17_19090; tryptophan synthase beta chain: BWI17_19095.
D-Glycerate <=> Hydroxypyruvate. D-Glycerate + NAD+ <=> Hydroxypyruvate + NADH + H+ (R01388, EC 1.1.1.81). Catalysed by glyoxylate/hydroxypyruvate/2-ketogluconate reductase: BWI17_09500.
D-Glycerate <=> Hydroxypyruvate. D-Glycerate + NADP+ <=> Hydroxypyruvate + NADPH + H+ (R01392, EC 1.1.1.79, 1.1.1.81). Catalysed by glyoxylate/hydroxypyruvate/2-ketogluconate reductase: BWI17_09500.
D-Glycerate => 2-Phospho-D-glycerate. D-Glycerate + ATP <=> 2-Phospho-D-glycerate + ADP (R08572, EC 2.7.1.165). Catalysed by glycerate 2-kinase: BWI17_08960.
2-Phospho-D-glycerate <=> 3-Phospho-D-glycerate (R01518, EC 5.4.2.11). Catalysed by 2,3-bisphosphoglycerate-dependent phosphoglycerate mutase: gpmA (BWI17_01185); 2,3-bisphosphoglycerate-dependent phosphoglycerate mutase: BWI17_13875.

The pathway described above: Glycine, serine and threonine metabolism - Betaproteobacteria bacterium GR16-43
KEGG pathway beba00260
Class: Metabolism > Amino acid metabolism

[Modules complete in this genome]
Serine biosynthesis, glycerate-3P => serine (M00020)
Threonine biosynthesis, aspartate => homoserine => threonine (M00018)
Glycine cleavage system (M00621)
